A KEGG organism pathway
Organism: Porifericola rhodea (Prokaryotes > Bacteria > Bacteroidota > Porifericola)
Genes are placed on KEGG's reference pathway by orthology. The organism may not use every step.

Reactions
Daidzin => Daidzein. Daidzin + H2O <=> Daidzein + beta-D-Glucose (R13051, EC 3.2.1.21). Catalysed by beta-glucosidase: PZB74_16885.
Genistin => Genistein. Genistin + H2O <=> Genistein + beta-D-Glucose (R13052, EC 3.2.1.21). Catalysed by beta-glucosidase: PZB74_16885.
Isoquercitrin => Quercetin. Isoquercitrin + H2O <=> Quercetin + beta-D-Glucose (R13065, EC 3.2.1.21). Catalysed by beta-glucosidase: PZB74_16885.
Naringenin 7-O-beta-D-glucoside => Naringenin. Naringenin 7-O-beta-D-glucoside + H2O <=> Naringenin + beta-D-Glucose (R13081, EC 3.2.1.21). Catalysed by beta-glucosidase: PZB74_16885.

Name of this pathway: Degradation of flavonoids - Porifericola rhodea
KEGG pathway prho00946
Class: Metabolism > Biosynthesis of other secondary metabolites

Flavonoids are polyphenolic compounds with the C6-C3-C6 skeleton structure. Natural flavonoids, including their O-glycoside and C-glycoside forms, are synthesized as plant secondary metabolites and thus ubiquitously found in foods of plant origin. Because of the potential health benefits of dietary flavonoids, there has been much interest in characterizing the involvement of gut microbiome and identifying key metabolites and their interactions. For example, equol metabolized from soy products is known to have estrogenic activity.
